Organism: [Clostridium] asparagiforme DSM 15981. Proteins placed by automatic annotation (unreviewed entries).

Other members. Genes: CLOSTASPAR_03758 (C0D3B7)

Pathway: sucrose metabolism (glycan biosynthesis) in [Clostridium] asparagiforme DSM 15981.
